EMBL GEMs Pseudoxanthomonas suwonensis 11 1: PHAs Metabolism
Organism: Pseudoxanthomonas suwonensis 11 1
10 reactions and 1 gene.
The model file names no subsystems; reactions are grouped by the subsystem or pathway that their identifiers have in BiGG, VMH, KEGG or MetaCyc, so a group may be only a fragment of its pathway.

1. 3 Hydroxyacyl ACPCoA Transacylase
   (R)-3-Hydroxydecanoyl-[acyl-carrier protein] + CoA <-> Acyl carrier protein + (R)-Hydroxydecanoyl-CoA  (cytosol)

2. 3 Hydroxyacyl ACPCoA Transacylase
   (R)-3-Hydroxydodecanoyl-[acyl-carrier protein] + CoA <-> Acyl carrier protein + (R)-3-Hydroxydodecanoyl-CoA  (cytosol)

3. 3 Hydroxyacyl ACPCoA Transacylase
   (R)-3-Hydroxytetradecanoyl-[acyl-carrier protein] + CoA <-> Acyl carrier protein + (R)-3-hydroxytetradecanoyl-coa  (cytosol)

4. 3 Hydroxyacyl ACPCoA Transacylase
   (R)-3-Hydroxyhexanoyl-[acyl-carrier protein] + CoA <-> Acyl carrier protein + (R)-Hydroxyhexanoyl-CoA  (cytosol)

5. 3 Hydroxyacyl ACPCoA Transacylase
   (R)-3-Hydroxyoctanoyl-[acyl-carrier protein] + CoA <-> Acyl carrier protein + (R)-Hydroxyoctanoyl-CoA  (cytosol)

6. 3R  3 Hydroxyacyl CoANADP oxidoreductase, EC 1.1.1.36
   3-Oxooctanoyl-CoA + H+ + NADPH <-> NADP+ + (R)-Hydroxyoctanoyl-CoA  (cytosol)
   Genes: WP_013535668.1

7. 3R  3 Hydroxyacyl CoANADP oxidoreductase, EC 1.1.1.36
   3-Oxohexanoyl-CoA + H+ + NADPH <-> NADP+ + (R)-Hydroxyhexanoyl-CoA  (cytosol)
   Genes: WP_013535668.1

8. 3R  3 Hydroxyacyl CoANADP oxidoreductase, EC 1.1.1.36
   3-Oxotetradecanoyl-CoA + H+ + NADPH <-> NADP+ + (R)-3-hydroxytetradecanoyl-coa  (cytosol)
   Genes: WP_013535668.1

9. R  Hydroxyacyl CoANADP oxidoreductase
   3-Oxododecanoyl-CoA + H+ + NADPH <-> NADP+ + (R)-3-Hydroxydodecanoyl-CoA  (cytosol)
   Genes: WP_013535668.1

10. 3R  3 Hydroxyacyl CoANADP oxidoreductase, EC 1.1.1.36
   3-Oxodecanoyl-CoA + H+ + NADPH <-> NADP+ + (R)-Hydroxydecanoyl-CoA  (cytosol)
   Genes: WP_013535668.1